Urea degradation in Tuber aestivum

Class: Nitrogen metabolism. Proteins placed by automatic annotation (unreviewed entries).

Sub-pathway: CO(2) and NH(3) from urea (urease route)
Step 1 of 1: urease (EC 3.5.1.5). Genes: GSTUAT00003834001 (A0A292PWX0)
  urea + 2 H2O + H(+) = hydrogencarbonate + 2 NH4(+) [RHEA:20557]
